DNA replication in Sinobacterium caligoides

Class: Genetic information processing. Proteins placed by automatic annotation (unreviewed entries).

Member: ribonucleoside-diphosphate reductase (EC 1.17.4.1). Genes: EDC56_0756 (A0A3N2DZB3), EDC56_0757 (A0A3N2DZM5)
  a 2'-deoxyribonucleoside 5'-diphosphate + [thioredoxin]-disulfide + H2O = a ribonucleoside 5'-diphosphate + [thioredoxin]-dithiol [RHEA:23252]
